A KEGG organism pathway
Organism: Grus americana (Whooping crane) (Eukaryotes > Animals > Birds > other Neoaves)
Derived from the reference map by orthology, which does not show that the pathway is active here.
Only part of this genome's gene assignments is listed here.

Reactions:
  (Glc)3 (GlcNAc)2 (Man)9 (PP-Dol)1 + Protein asparagine => Dolichyl diphosphate + (Glc)3 (GlcNAc)2 (Man)9 (Asn)1. Protein asparagine + G00008 <=> Dolichyl diphosphate + G00009 (R05976, EC 2.4.99.18). Catalysed by dolichyl-diphosphooligosaccharide---protein glycosyltransferase subunit 4: OST4 (129204322); dolichyl-diphosphooligosaccharide---protein glycosyltransferase: STT3A (129196177), STT3B (129202588); dolichyl-diphosphooligosaccharide---protein glycosyltransferase subunit 1 (ribophorin I): RPN1 (129211340); dolichyl-diphosphooligosaccharide---protein glycosyltransferase subunit 2 (ribophorin II): RPN2 (129214045); dolichyl-diphosphooligosaccharide---protein glycosyltransferase subunit DAD1/OST2: DAD1 (129195359); dolichyl-diphosphooligosaccharide---protein glycosyltransferase subunit DDOST/WBP1: DDOST (129215948); dolichyl-diphosphooligosaccharide---protein glycosyltransferase subunit MAGT1/TUSC3: TUSC3 (129206352), MAGT1 (129211801); oligosaccharyltransferase complex subunit OSTC: OSTC (129206038); transmembrane protein 258: TMEM258 (129207390).
  (GlcNAc)2 (Man)9 (Asn)1 => (GlcNAc)2 (Man)8 (Asn)1. H2O + G00011 <=> D-Mannose + G10694 (R06722, EC 3.2.1.209). Catalysed by endoplasmic reticulum Man9GlcNAc2 1,2-alpha-mannosidase: MAN1B1 (129215351).
  (GlcNAc)2 (Man)8 (Asn)1 => (GlcNAc)2 (Man)5 (Asn)1. G10694 + 3 H2O <=> G00012 + 3 D-Mannose (R12479, EC 3.2.1.113). Catalysed by mannosyl-oligosaccharide alpha-1,2-mannosidase: MAN1C1 (129195753), MAN1A2 (129201965), MAN1A1 (129204152).
  (GlcNAc)2 (Man)5 (Asn)1 => (GlcNAc)3 (Man)5 (Asn)1. UDP-N-acetyl-D-glucosamine + G00012 <=> UDP + G00013 (R05983, EC 2.4.1.101). Catalysed by alpha-1,3-mannosyl-glycoprotein beta-1,2-N-acetylglucosaminyltransferase: MGAT1 (129198328).
  (GlcNAc)3 (Man)5 (Asn)1 => (GlcNAc)3 (Man)3 (Asn)1. G00013 + 2 H2O <=> G00014 + 2 alpha-D-Mannose (R05984, EC 3.2.1.114). Catalysed by alpha-mannosidase II: MAN2A1 (129199866), MAN2A2 (129210615).
  (GlcNAc)3 (Man)3 (Asn)1 => (GlcNAc)4 (Man)3 (Asn)1. UDP-N-acetyl-D-glucosamine + G00014 <=> UDP + G00015 (R05985, EC 2.4.1.143). Catalysed by alpha-1,6-mannosyl-glycoprotein beta-1,2-N-acetylglucosaminyltransferase: MGAT2 (129207572).
  (GlcNAc)4 (Man)3 (Asn)1 => Core fucose. GDP-L-fucose + G00015 <=> GDP + Core fucose (R05988, EC 2.4.1.68). Catalysed by glycoprotein 6-alpha-L-fucosyltransferase: FUT8 (129207170).
  Core fucose => (Gal)2 (GlcNAc)4 (LFuc)1 (Man)3 (Asn)1. 2 UDP-D-galactose + Core fucose <=> 2 UDP + G00017 (R05989, EC 2.4.1.38). Catalysed by beta-1,4-galactosyltransferase 1: B4GALT1 (129199331); beta-1,4-galactosyltransferase 2: B4GALT2 (129209153); beta-1,4-galactosyltransferase 3: B4GALT3 (129197552), 129201545.
  (GlcNAc)3 (Man)3 (Asn)1 => (GlcNAc)3 (LFuc)1 (Man)3 (Asn)1. GDP-L-fucose + G00014 <=> GDP + G10770 (R09319, EC 2.4.1.68). Catalysed by glycoprotein 6-alpha-L-fucosyltransferase: FUT8.
  (Gal)1 (GlcNAc)3 (LFuc)1 (Man)3 (Asn)1 => (Gal)1 (GlcNAc)2 (LFuc)1 (Man)3 (Asn)1. G13057 + H2O <=> N-Acetyl-D-glucosamine + G13058 (R09323, EC 3.2.1.52). Catalysed by hexosaminidase: 129213439.
  UDP-N-acetyl-D-glucosamine + N-Acetyl-D-glucosaminyldiphosphodolichol <=> UDP + N,N'-Chitobiosyldiphosphodolichol (R05970, EC 2.4.1.141). Catalysed by beta-1,4-N-acetylglucosaminyltransferase: ALG14 (129209312).
  GDP-D-mannose + G00003 <=> GDP + G00004 (R05973, EC 2.4.1.132). Catalysed by alpha-1,3/alpha-1,6-mannosyltransferase: ALG2 (129202663).
  UDP-N-acetyl-D-glucosamine + G00015 <=> UDP + G00020 (R05987, EC 2.4.1.145). Catalysed by alpha-1,3-mannosylglycoprotein beta-1,4-N-acetylglucosaminyltransferase A/B: MGAT4A (129203476), MGAT4D (129205883), MGAT4B (129212744).
  G00005 + GDP-D-mannose <=> G10526 + GDP (R06127, EC 2.4.1.131). Catalysed by alpha-1,2-mannosyltransferase: ALG11 (129214317).
  G10526 + GDP-D-mannose <=> G00006 + GDP (R06128, EC 2.4.1.131). Catalysed by alpha-1,2-mannosyltransferase: ALG11.
  GDP-D-mannose + G00004 <=> GDP + G00005 (R06238, EC 2.4.1.257). Catalysed by alpha-1,3/alpha-1,6-mannosyltransferase: ALG2.
  Dolichyl phosphate D-mannose + G00006 <=> Dolichyl phosphate + G10595 (R06258, EC 2.4.1.258). Catalysed by alpha-1,3-mannosyltransferase: ALG3 (129209961).
  Dolichyl phosphate D-mannose + G10596 <=> Dolichyl phosphate + G10597 (R06260, EC 2.4.1.260). Catalysed by alpha-1,6-mannosyltransferase: ALG12 (129206824).
  Dolichyl phosphate D-mannose + G10597 <=> Dolichyl phosphate + G00007 (R06261, EC 2.4.1.261). Catalysed by alpha-1,2-mannosyltransferase: ALG9 (129196026).

Interactions and regulation (reference wiring, genes placed by orthology):
  Key: -> activation, -| inhibition, => induced expression, =| repressed expression, --- binding, -+- dissociation, ..> indirect effect, -/- lost interaction, ... state change.
  MAN1B1 is linked to MAN1C1/MAN1A2/MAN1A1 (relation type not given)
  MAN1C1/MAN1A2/MAN1A1 is linked to MGAT1 (relation type not given)
  MGAT1 is linked to MAN2A1/MAN2A2 (relation type not given)
  MAN2A1/MAN2A2 is linked to MGAT2 (relation type not given)

Other genes on the map:
  ST3GAL3 (129209328): N-acetyllactosaminide alpha-2,3-sialyltransferase (sialyltransferase 6) [K00781; EC 2.4.3.6]
  B4GALNT4 (129207453): beta-1,4-N-acetylgalactosaminyltransferase 4 [K09657; EC 2.4.1.244]
  CHST8 (129212342): carbohydrate 4-sulfotransferase 8 [K09672; EC 2.8.2.-]
  CHST9 (129203429): carbohydrate 4-sulfotransferase 9 [K09673; EC 2.8.2.-]
  129196279: alpha-1,3-mannosylglycoprotein beta-1,4-N-acetylglucosaminyltransferase C [K13748; EC 2.4.1.201, 2.4.1.145]
  MGAT4C (129212154): alpha-1,3-mannosylglycoprotein beta-1,4-N-acetylglucosaminyltransferase C [K13748; EC 2.4.1.201, 2.4.1.145]

This pathway is Various types of N-glycan biosynthesis - Grus americana (Whooping crane).
KEGG pathway game00513
Class: Metabolism > Glycan biosynthesis and metabolism

Modules complete in this genome:
  N-glycosylation by oligosaccharyltransferase (M00072)
